A KEGG organism pathway
Organism: Staphylococcus hyicus (Prokaryotes > Bacteria > Bacilli > Staphylococcus)
Projected from a reference pathway through KEGG orthologs, so not all of it need apply to this organism.
Only part of this genome's gene assignments is listed here.

[Genes]
* secA-2 (SHYC_01115): preprotein translocase subunit SecA [K03070; EC 7.4.2.8]
* secA-1 (SHYC_09965): preprotein translocase subunit SecA [K03070; EC 7.4.2.8]
* secE (SHYC_10965): preprotein translocase subunit SecE [K03073]
* secG (SHYC_09795): preprotein translocase subunit SecG [K03075]
* secY-2 (SHYC_01095): preprotein translocase subunit SecY [K03076]
* secY (SHYC_03245): preprotein translocase subunit SecY [K03076]
* ffh (SHYC_08230): signal recognition particle subunit SRP54 [K03106; EC 3.6.5.4]
* ftsY (SHYC_08240): fused signal recognition particle receptor [K03110]
* yajC (SHYC_06380): preprotein translocase subunit YajC [K03210]
* yidC (SHYC_03830): YidC/Oxa1 family membrane protein insertase [K03217]
* secDF (SHYC_06385): SecD/SecF fusion protein [K12257]

This pathway is Bacterial secretion system - Staphylococcus hyicus.
KEGG pathway shu03070
Class: Environmental Information Processing > Membrane transport
